A KEGG organism pathway
Organism: Vespa velutina (Asian hornet) (Eukaryotes > Animals > Insects > Hymenoptera)
Projected from a reference pathway through KEGG orthologs, so not all of it need apply to this organism.

Interactions and regulation (reference wiring, genes placed by orthology)
Key: -> activation, -| inhibition, => induced expression, =| repressed expression, --- binding, -+- dissociation, ..> indirect effect, -/- lost interaction, ... state change.
124950033 [CSNK1E] phosphorylates per
per -> the complex of 124950033 [CSNK1E] + per
the complex of 124950033 [CSNK1E] + per ... the complex of 124950033 [CSNK1E] + per
the complex of 124950033 [CSNK1E] + per ... the complex of 124950033 [CSNK1E] + per
the complex of 124950033 [CSNK1E] + per -| the complex of cyc + Clk
the complex of cyc + Clk => per; cwo; 124954202 [VRI]; 124951754 [HLF]
124951754 [HLF] => Clk; cyc
124954202 [VRI] =| Clk; cyc
the complex of 124950499 [LSM12] + 124951971 [ATXN2] + tyf -> per (indirect effect)

Genes
124950033: casein kinase I isoform X1 [K08960; EC 2.7.11.1]
per (124948014): period circadian protein isoform X1 [K02633]
124950499: protein LSM12 homolog isoform X1 [K23643]
124951971: ataxin-2 homolog isoform X1 [K23625]
tyf (124950743): uncharacterized protein DDB_G0287625-like isoform X1 [K23644]
Clk (124957321): circadian locomoter output cycles protein kaput-like [K02223; EC 2.3.1.48]
cyc (124951836): uncharacterized protein LOC124951836 isoform X1 [K02296]
cwo (124950138): transcription factor cwo-like isoform X1 [K27237]
124954202: forkhead box protein P1-like isoform X1 [K12114]
124951754: thyrotroph embryonic factor-like isoform X1 [K09057]
124956172: glycogen synthase kinase-3 beta-like isoform X1 [K03083; EC 2.7.11.26]

Name of this pathway: Circadian rhythm - fly - Vespa velutina (Asian hornet)
KEGG pathway vve04711
Class: Organismal Systems > Environmental adaptation
